Terpenoid backbone biosynthesis - Bradyrhizobium elkanii
KEGG pathway bel00900
Organism: Bradyrhizobium elkanii (Prokaryotes > Bacteria > Alphaproteobacteria > Bradyrhizobium)
Projected from a reference pathway through KEGG orthologs, so not all of it need apply to this organism.
Class: Metabolism > Metabolism of terpenoids and polyketides

C5 isoprenoid biosynthesis, non-mevalonate pathway (module M00096, partly present):
1) D-Glyceraldehyde 3-phosphate + Pyruvate <=> 1-Deoxy-D-xylulose 5-phosphate. Pyruvate + D-Glyceraldehyde 3-phosphate <=> 1-Deoxy-D-xylulose 5-phosphate + CO2 (R05636, EC 2.2.1.7). Catalysed by 1-deoxy-D-xylulose-5-phosphate synthase: dxs (BE61_74660).
2) 1-Deoxy-D-xylulose 5-phosphate => 2-C-Methyl-D-erythritol 4-phosphate. 2-C-Methyl-D-erythritol 4-phosphate + NADP+ <=> 1-Deoxy-D-xylulose 5-phosphate + NADPH + H+ (R05688, EC 1.1.1.267). Catalysed by 1-deoxy-D-xylulose-5-phosphate reductoisomerase: dxr (BE61_54250).
3) 2-C-Methyl-D-erythritol 4-phosphate => 4-(Cytidine 5'-diphospho)-2-C-methyl-D-erythritol. 2-C-Methyl-D-erythritol 4-phosphate + CTP <=> 4-(Cytidine 5'-diphospho)-2-C-methyl-D-erythritol + Diphosphate (R05633, EC 2.7.7.60). Catalysed by 2-C-methyl-D-erythritol 4-phosphate cytidylyltransferase / 2-C-methyl-D-erythritol 2,4-cyclodiphosphate synthase: BE61_55930.
4) 4-(Cytidine 5'-diphospho)-2-C-methyl-D-erythritol => 2-Phospho-4-(cytidine 5'-diphospho)-2-C-methyl-D-erythritol. 4-(Cytidine 5'-diphospho)-2-C-methyl-D-erythritol + ATP <=> 2-Phospho-4-(cytidine 5'-diphospho)-2-C-methyl-D-erythritol + ADP (R05634, EC 2.7.1.148). Catalysed by 4-diphosphocytidyl-2-C-methyl-D-erythritol kinase: ipk (BE61_30340).
5) 2-Phospho-4-(cytidine 5'-diphospho)-2-C-methyl-D-erythritol => 2-C-Methyl-D-erythritol 2,4-cyclodiphosphate. 2-Phospho-4-(cytidine 5'-diphospho)-2-C-methyl-D-erythritol <=> 2-C-Methyl-D-erythritol 2,4-cyclodiphosphate + CMP (R05637, EC 4.6.1.12). Catalysed by 2-C-methyl-D-erythritol 4-phosphate cytidylyltransferase / 2-C-methyl-D-erythritol 2,4-cyclodiphosphate synthase: BE61_55930.
6) 2-C-Methyl-D-erythritol 2,4-cyclodiphosphate => 1-Hydroxy-2-methyl-2-butenyl 4-diphosphate. 2-C-Methyl-D-erythritol 2,4-cyclodiphosphate + 2 Reduced ferredoxin <=> 1-Hydroxy-2-methyl-2-butenyl 4-diphosphate + H2O + 2 Oxidized ferredoxin (R08689, EC 1.17.7.1). Catalysed by (E)-4-hydroxy-3-methylbut-2-enyl-diphosphate synthase: gcpE (BE61_11060). Alternatively: 1-Hydroxy-2-methyl-2-butenyl 4-diphosphate + H2O + Oxidized flavodoxin <=> 2-C-Methyl-D-erythritol 2,4-cyclodiphosphate + Reduced flavodoxin (R10859, EC 1.17.7.3). Catalysed by (E)-4-hydroxy-3-methylbut-2-enyl-diphosphate synthase: gcpE.
7) 1-Hydroxy-2-methyl-2-butenyl 4-diphosphate => Isopentenyl diphosphate. 1-Hydroxy-2-methyl-2-butenyl 4-diphosphate + 2 Reduced ferredoxin + 2 H+ <=> Isopentenyl diphosphate + 2 Oxidized ferredoxin + H2O (R05884, EC 1.17.7.4). Catalysed by 4-hydroxy-3-methylbut-2-en-1-yl diphosphate reductase: BE61_70370, BE61_88690.
8) Isopentenyl diphosphate <=> Dimethylallyl diphosphate. Reaction R01123. No gene is listed for this step.

C10-C20 isoprenoid biosynthesis, bacteria (module M00364, partly present):
1) Dimethylallyl diphosphate + Isopentenyl diphosphate => Geranyl diphosphate. Dimethylallyl diphosphate + Isopentenyl diphosphate <=> Diphosphate + Geranyl diphosphate (R01658, EC 2.5.1.1). Catalysed by farnesyl diphosphate synthase: ispA (BE61_11190), fpps (BE61_79100), BE61_p0920.
2) Geranyl diphosphate + Isopentenyl diphosphate => trans,trans-Farnesyl diphosphate. Geranyl diphosphate + Isopentenyl diphosphate <=> Diphosphate + trans,trans-Farnesyl diphosphate (R02003, EC 2.5.1.10). Catalysed by farnesyl diphosphate synthase: ispA, fpps, BE61_p0920.
3) trans,trans-Farnesyl diphosphate + Isopentenyl diphosphate => Geranylgeranyl diphosphate. Reaction R02061. No gene is listed for this step.

Further reactions:
  Acetyl-CoA <=> Acetoacetyl-CoA. 2 Acetyl-CoA <=> CoA + Acetoacetyl-CoA (R00238, EC 2.3.1.16, 2.3.1.9). Catalysed by acetyl-CoA C-acetyltransferase: atoB (BE61_11300), BE61_15240, atoB (BE61_29490), atoB (BE61_37820), atoB (BE61_47770), BE61_63090, BE61_63280, BE61_71090, BE61_14580, BE61_24580, BE61_31560, BE61_88370.
  1-Hydroxy-2-methyl-2-butenyl 4-diphosphate => Dimethylallyl diphosphate. Dimethylallyl diphosphate + 2 Oxidized ferredoxin + H2O <=> 1-Hydroxy-2-methyl-2-butenyl 4-diphosphate + 2 Reduced ferredoxin + 2 H+ (R08210, EC 1.17.7.4). Catalysed by 4-hydroxy-3-methylbut-2-en-1-yl diphosphate reductase: BE61_70370, BE61_88690.
  trans,trans-Farnesyl diphosphate => di-trans,poly-cis-Undecaprenyl diphosphate. trans,trans-Farnesyl diphosphate + 8 Isopentenyl diphosphate <=> di-trans,poly-cis-Undecaprenyl diphosphate + 8 Diphosphate (R06447, EC 2.5.1.31). Catalysed by undecaprenyl diphosphate synthase: uppS (BE61_10170), uppS (BE61_54230).
  trans,trans-Farnesyl diphosphate => all-trans-Octaprenyl diphosphate. trans,trans-Farnesyl diphosphate + 5 Isopentenyl diphosphate <=> all-trans-Octaprenyl diphosphate + 5 Diphosphate (R09248, EC 2.5.1.90). Catalysed by octaprenyl-diphosphate synthase: ispB (BE61_35100).
